ATP-dependent chromatin remodeling - Thunnus thynnus (Atlantic bluefin tuna)
KEGG pathway tty03082
Organism: Thunnus thynnus (Atlantic bluefin tuna) (Eukaryotes > Animals > Fishes > other Teleostei)
The steps and any description are KEGG's general ones. This genome's genes are matched to them by orthology.
Class: Genetic Information Processing > Chromosome

## Genes
* pole3 (137193096): DNA polymerase epsilon subunit 3 [K02326; EC 2.7.7.7]
* ruvbl1 (137181624): RuvB-like protein 1 [K04499; EC 5.6.2.4]
* uchl5 (137187344): ubiquitin carboxyl-terminal hydrolase L5 [K05610; EC 3.4.19.12]
* actb2 (137168498): actin beta/gamma 1 [K05692]
* 137170091: actin beta/gamma 1 [K05692]
* actb1 (137180031): actin beta/gamma 1 [K05692]
* trrap (137172795): transformation/transcription domain-associated protein [K08874]
* yy1b (137168787): transcription factor YY [K09201]
* yy1a (137200351): transcription factor YY [K09201]
* rbbp7 (137188021): histone-binding protein RBBP4 [K10752]
* rbbp4 (137197897): histone-binding protein RBBP4 [K10752]
* 137200297: histone-binding protein RBBP4 [K10752]
* 137176286: histone H2A-like [K11251]
* 137196122: histone H2A-like [K11251]
* 137195493: histone acetyltransferase HTATIP [K11304; EC 2.3.1.48]
* ep400 (137193245): E1A-binding protein p400 [K11320; EC 5.6.2.-]
* brd8b (137189035): bromodomain-containing protein 8 [K11321]
* brd8a (137195564): bromodomain-containing protein 8 [K11321]
* epc2 (137192223): enhancer of polycomb homolog 2 isoform X1 [K11322]
* dmap1 (137187761): DNA methyltransferase 1-associated protein 1 [K11324]
* actl6a (137187737): actin-like protein 6A [K11340]
* mbd2 (137170545): methyl-CpG-binding domain protein 2 [K11590]
* smarca4a (137168593): SWI/SNF-related matrix-associated actin-dependent regulator of chromatin subfamily A member 2/4 [K11647; EC 5.6.2.-]
* smarca2 (137168884): SWI/SNF-related matrix-associated actin-dependent regulator of chromatin subfamily A member 2/4 [K11647; EC 5.6.2.-]
* 137174125: SWI/SNF-related matrix-associated actin-dependent regulator of chromatin subfamily A member 2/4 [K11647; EC 5.6.2.-]
* 137171333: SWI/SNF-related matrix-associated actin-dependent regulator of chromatin subfamily B member 1 [K11648]
* smarcc2 (137181656): SWI/SNF-related matrix-associated actin-dependent regulator of chromatin subfamily C [K11649]
* smarcc1a (137190877): SWI/SNF-related matrix-associated actin-dependent regulator of chromatin subfamily C [K11649]
* smarcc1b (137197756): SWI/SNF-related matrix-associated actin-dependent regulator of chromatin subfamily C [K11649]
* smarcd2 (137172789): SWI/SNF-related matrix-associated actin-dependent regulator of chromatin subfamily D [K11650]
* smarcd3b (137173021): SWI/SNF-related matrix-associated actin-dependent regulator of chromatin subfamily D [K11650]
* smarcd1 (137181219): SWI/SNF-related matrix-associated actin-dependent regulator of chromatin subfamily D [K11650]
* arid1b (137169787): AT-rich interactive domain-containing protein 1 [K11653]
* arid1aa (137191689): AT-rich interactive domain-containing protein 1 [K11653]
* arid1ab (137197984): AT-rich interactive domain-containing protein 1 [K11653]
* 137200397: AT-rich interactive domain-containing protein 1 [K11653]
* smarca5 (137179890): SWI/SNF-related matrix-associated actin-dependent regulator of chromatin subfamily A member 5 [K11654; EC 5.6.2.-]
* baz1a (137199258): bromodomain adjacent to zinc finger domain protein 1A [K11655]
* rsf1a (137186533): remodeling and spacing factor 1 [K11657]
* baz1b (137185942): bromodomain adjacent to zinc finger domain protein 1B [K11658]
* mta3 (137171714): metastasis-associated protein MTA [K11660]
* mta2 (137175236): metastasis-associated protein MTA [K11660]
* mta1 (137199323): metastasis-associated protein MTA [K11660]
* srcap (137172473): helicase SRCAP/SWR1 [K11661; EC 5.6.2.-]
* actr6 (137183718): actin-related protein 6 [K11662]
* znhit1 (137174899): zinc finger HIT domain-containing protein 1 [K11663]
* ino80 (137169780): chromatin-remodeling ATPase INO80 [K11665; EC 5.6.2.-]
* ino80da (137192721): INO80 complex subunit D [K11668]
* nfrkb (137195559): nuclear factor related to kappa-B-binding protein [K11671]
* actr8 (137184231): actin-related protein 8 [K11673]
* mcrs1 (137181715): microspherule protein 1 [K11674]
* pbrm1l (137181433): protein polybromo-1 [K11757]
* 137181579: protein polybromo-1 [K11757]
* arid2 (137175502): AT-rich interactive domain-containing protein 2 [K11765]
* 137189525: zinc finger protein ubi-d4 [K13196]
* dpf2 (137195497): zinc finger protein ubi-d4 [K13196]
* baz2a (137184767): bromodomain adjacent to zinc finger domain protein 2A [K15224]
* 137184746: protein SSXT [K15623]
* ss18 (137194240): protein SSXT [K15623]
* brd9 (137191525): bromodomain-containing protein 9 [K22184]
* phf10 (137184399): BRG1-associated factor 45A [K22197]
* dpf3 (137169682): zinc finger protein neuro-d4/cer-d4 [K22198]
* dpf1 (137185752): zinc finger protein neuro-d4/cer-d4 [K22198]
* 137199644: zinc finger protein neuro-d4/cer-d4 [K22198]
* gatad2ab (137188006): transcriptional repressor p66 [K23194]
* gatad2b (137198076): transcriptional repressor p66 [K23194]
* bicra (137186406): BRD4-interacting chromatin-remodeling complex-associated protein [K25612]
* cecr2 (137182716): cat eye syndrome critical region protein 2 [K25830]
